Organism: Daucus carota
Source: MapMan bin assignment (PLAZA 5.0)

Genes assigned to this bin (7):
DCAR_023828, DCAR_006937, DCAR_000625, DCAR_008615, DCAR_004621, DCAR_017616, DCAR_006935

MapMan bin: RNA biosynthesis > transcriptional regulation > transcription factor (ARID)
Identifier: 15.5.25
Parent bin: RNA biosynthesis > transcriptional regulation
